Organism: Candidatus Providencia siddallii. Proteins placed by automatic annotation (unreviewed entries).

Sub-pathway: phosphatidylethanolamine from CDP-diacylglycerol
Step 2 of 2: phosphatidylserine decarboxylase (EC 4.1.1.65). Genes: psd (SOFFGTOCOR_0215, A0A0M6W8B0)
  a 1,2-diacyl-sn-glycero-3-phospho-L-serine + H(+) = a 1,2-diacyl-sn-glycero-3-phosphoethanolamine + CO2 [RHEA:20828]

Pathway: phosphatidylethanolamine biosynthesis (phospholipid metabolism) in Candidatus Providencia siddallii.
